A KEGG organism pathway
Organism: Desulfosarcina alkanivorans (Prokaryotes > Bacteria > Thermodesulfobacteriota > Desulfosarcina)
Projected from a reference pathway through KEGG orthologs, so not all of it need apply to this organism.
Only part of this genome's gene assignments is listed here.

Reaction sequence 1
(1) D-Fructose 6-phosphate + D-Glyceraldehyde 3-phosphate <=> D-Erythrose 4-phosphate + D-Xylulose 5-phosphate (R01067, EC 2.2.1.1). Catalysed by transketolase: tkt (DSCA_49660).
(2) D-Erythrose 4-phosphate + D-Fructose 6-phosphate <=> Sedoheptulose 7-phosphate + D-Glyceraldehyde 3-phosphate. Sedoheptulose 7-phosphate + D-Glyceraldehyde 3-phosphate <=> D-Erythrose 4-phosphate + D-Fructose 6-phosphate (R08575, EC 2.2.1.2). Catalysed by transaldolase: tal (DSCA_00970).
(3) Sedoheptulose 7-phosphate + D-Glyceraldehyde 3-phosphate <=> D-Ribose 5-phosphate + D-Xylulose 5-phosphate (R01641, EC 2.2.1.1). Catalysed by transketolase: tkt.
(4) D-Xylulose 5-phosphate <=> D-Ribulose 5-phosphate. D-Ribulose 5-phosphate <=> D-Xylulose 5-phosphate (R01529, EC 5.1.3.1). Catalysed by ribulose-phosphate 3-epimerase: rpe (DSCA_13850).
(5) D-Ribulose 5-phosphate <=> D-Ribose 5-phosphate. D-Ribose 5-phosphate <=> D-Ribulose 5-phosphate (R01056, EC 5.3.1.6). Catalysed by ribose 5-phosphate isomerase B: rpiB (DSCA_30420).

Reaction sequence 2 (genes listed for only part of it)
(1) beta-D-Glucose 6-phosphate => D-Glucono-1,5-lactone 6-phosphate. Reaction R02736 or R10907.
(2) D-Glucono-1,5-lactone 6-phosphate => 6-Phospho-D-gluconate. Reaction R02035.
(3) 6-Phospho-D-gluconate => D-Ribulose 5-phosphate. Reaction R01528 or R10221.
(4) D-Ribulose 5-phosphate <=> D-Xylulose 5-phosphate. Reaction R01529 (rpe), as in step 4 of reaction sequence 1.
(5) From the product of step 3: D-Ribulose 5-phosphate <=> D-Ribose 5-phosphate. Reaction R01056 (rpiB), as in step 5 of reaction sequence 1.
(6) D-Ribose 5-phosphate + D-Xylulose 5-phosphate <=> Sedoheptulose 7-phosphate + D-Glyceraldehyde 3-phosphate. Reaction R01641 (tkt), as in step 3 of reaction sequence 1.
(7) Sedoheptulose 7-phosphate + D-Glyceraldehyde 3-phosphate <=> D-Erythrose 4-phosphate + D-Fructose 6-phosphate. Reaction R08575 (tal), as in step 2 of reaction sequence 1.
(8) D-Erythrose 4-phosphate + D-Xylulose 5-phosphate <=> D-Fructose 6-phosphate + D-Glyceraldehyde 3-phosphate. Reaction R01067 (tkt), as in step 1 of reaction sequence 1.
(9) D-Fructose 6-phosphate <=> alpha-D-Glucose 6-phosphate. alpha-D-Glucose 6-phosphate <=> D-Fructose 6-phosphate (R13199, EC 5.3.1.9). Catalysed by glucose-6-phosphate isomerase: pgi (DSCA_08980).
(10) alpha-D-Glucose 6-phosphate <=> beta-D-Glucose 6-phosphate (R02739, EC 5.3.1.9). Catalysed by glucose-6-phosphate isomerase: pgi.

Reaction sequence 3 (genes listed for only part of it)
(1) D-Ribulose 5-phosphate + Formaldehyde <=> D-arabino-Hex-3-ulose 6-phosphate. Reaction R05338.
(2) D-arabino-Hex-3-ulose 6-phosphate <=> D-Fructose 6-phosphate. Reaction R05339.
(3) D-Fructose 6-phosphate => D-Fructose 1,6-bisphosphate. ATP + D-Fructose 6-phosphate <=> ADP + D-Fructose 1,6-bisphosphate (R00756, EC 2.7.1.11). Catalysed by 6-phosphofructokinase 1: pfkA (DSCA_14760).
(4) D-Fructose 1,6-bisphosphate <=> D-Glyceraldehyde 3-phosphate. D-Fructose 1,6-bisphosphate <=> Glycerone phosphate + D-Glyceraldehyde 3-phosphate (R01068, EC 4.1.2.13). Catalysed by fructose-bisphosphate aldolase, class II: DSCA_14800.

Further reactions
  D-Ribose 5-phosphate <=> 5-Phospho-alpha-D-ribose 1-diphosphate. ATP + D-Ribose 5-phosphate <=> AMP + 5-Phospho-alpha-D-ribose 1-diphosphate (R01049, EC 2.7.6.1). Catalysed by ribose-phosphate pyrophosphokinase: prs (DSCA_31870), prsA (DSCA_56480).
  D-Glyceraldehyde => D-Glycerate. D-Glyceraldehyde + H2O + Oxidized ferredoxin <=> D-Glycerate + H+ + Reduced ferredoxin (R08571, EC 1.2.7.5). Catalysed by aldehyde:ferredoxin oxidoreductase: DSCA_06130, DSCA_07670, DSCA_08210, DSCA_24190, DSCA_24830, aorA (DSCA_34940), DSCA_45500, DSCA_50140, DSCA_50680, DSCA_50730, DSCA_56260, DSCA_57530, DSCA_58060, DSCA_62330, DSCA_64000.
  D-Fructose 6-phosphate <=> D-Fructose 1,6-bisphosphate. Diphosphate + D-Fructose 6-phosphate <=> Orthophosphate + D-Fructose 1,6-bisphosphate (R00764, EC 2.7.1.90). Catalysed by diphosphate-dependent phosphofructokinase: DSCA_16450.
  alpha-D-Glucose 6-phosphate <=> beta-D-Fructose 6-phosphate (R02740, EC 5.3.1.9). Catalysed by glucose-6-phosphate isomerase: pgi.
  D-Glycerate => 2-Phospho-D-glycerate. D-Glycerate + ATP <=> 2-Phospho-D-glycerate + ADP (R08572, EC 2.7.1.165). Catalysed by glycerate 2-kinase: DSCA_21770.
  alpha-D-Ribose 1-phosphate <=> D-Ribose 5-phosphate (R01057, EC 5.4.2.2). Catalysed by phosphoglucomutase: pmm (DSCA_49410).

Name of this pathway: Pentose phosphate pathway - Desulfosarcina alkanivorans
KEGG pathway dalk00030
Class: Metabolism > Carbohydrate metabolism

The pentose phosphate pathway is a process of glucose turnover that produces NADPH as reducing equivalents and pentoses as essential parts of nucleotides. There are two different phases in the pathway. One is irreversible oxidative phase in which glucose-6P is converted to ribulose-5P by oxidative decarboxylation, and NADPH is generated. The other is reversible non-oxidative phase in which phosphorylated sugars are interconverted to generate xylulose-5P, ribulose-5P, and ribose-5P. Phosphoribosyl pyrophosphate (PRPP) formed from ribose-5P is an activated compound used in the biosynthesis of histidine and purine/pyrimidine nucleotides. This pathway map also shows the Entner-Doudoroff pathway where 6-P-gluconate is dehydrated and then cleaved into pyruvate and glyceraldehyde-3P.

Modules complete in this genome
  PRPP biosynthesis, ribose-5P => PRPP (M00005)
  Pentose phosphate pathway, non-oxidative phase, fructose-6P => ribose-5P (M00007)
